A KEGG organism pathway
Organism: Stutzerimonas balearica (Prokaryotes > Bacteria > other Gammaproteobacteria > Stutzerimonas)
Derived from the reference map by orthology, which does not show that the pathway is active here.

## Reaction sequence 1 (genes listed for only part of it)
1. CO2 + D-Ribulose 1,5-bisphosphate => 3-Phospho-D-glycerate. Reaction R00024. No gene is listed for this step.
2. 3-Phospho-D-glycerate => 3-Phospho-D-glyceroyl phosphate. ATP + 3-Phospho-D-glycerate <=> ADP + 3-Phospho-D-glyceroyl phosphate (R01512, EC 2.7.2.3). Catalysed by phosphoglycerate kinase: CL52_18810.
3. 3-Phospho-D-glyceroyl phosphate => D-Glyceraldehyde 3-phosphate. D-Glyceraldehyde 3-phosphate + Orthophosphate + NAD+ <=> 3-Phospho-D-glyceroyl phosphate + NADH + H+ (R01061, EC 1.2.1.12). Catalysed by glyceraldehyde 3-phosphate dehydrogenase (phosphorylating): CL52_07140, gapA (CL52_02265).
4. D-Glyceraldehyde 3-phosphate <=> Glycerone phosphate (R01015, EC 5.3.1.1). Catalysed by triosephosphate isomerase (TIM): CL52_04475.
5. D-Glyceraldehyde 3-phosphate + Glycerone phosphate => D-Fructose 1,6-bisphosphate. D-Fructose 1,6-bisphosphate <=> Glycerone phosphate + D-Glyceraldehyde 3-phosphate (R01068, EC 4.1.2.13). Catalysed by fructose-bisphosphate aldolase, class II: CL52_18795.
6. D-Fructose 1,6-bisphosphate => D-Fructose 6-phosphate. D-Fructose 1,6-bisphosphate + H2O <=> D-Fructose 6-phosphate + Orthophosphate (R00762, EC 3.1.3.11). Catalysed by fructose-1,6-bisphosphatase I: CL52_01530.
7. D-Fructose 6-phosphate + D-Glyceraldehyde 3-phosphate <=> D-Erythrose 4-phosphate + D-Xylulose 5-phosphate (R01067, EC 2.2.1.1). Catalysed by transketolase: CL52_18820.
8. D-Erythrose 4-phosphate + Glycerone phosphate => Sedoheptulose 1,7-bisphosphate. Sedoheptulose 1,7-bisphosphate <=> Glycerone phosphate + D-Erythrose 4-phosphate (R01829, EC 4.1.2.13). Catalysed by fructose-bisphosphate aldolase, class II: CL52_18795.
9. From the product of step 7: D-Erythrose 4-phosphate + D-Fructose 6-phosphate => Sedoheptulose 7-phosphate + D-Glyceraldehyde 3-phosphate. Sedoheptulose 7-phosphate + D-Glyceraldehyde 3-phosphate <=> D-Erythrose 4-phosphate + D-Fructose 6-phosphate (R08575, EC 2.2.1.2). Catalysed by transaldolase: CL52_10630.
10. From the product of step 8: Sedoheptulose 1,7-bisphosphate => Sedoheptulose 7-phosphate. Reaction R01845. No gene is listed for this step.
11. Sedoheptulose 7-phosphate + D-Glyceraldehyde 3-phosphate <=> D-Ribose 5-phosphate + D-Xylulose 5-phosphate (R01641, EC 2.2.1.1). Catalysed by transketolase: CL52_18820.
12. D-Ribose 5-phosphate <=> D-Ribulose 5-phosphate (R01056, EC 5.3.1.6). Catalysed by ribose 5-phosphate isomerase A: CL52_01860.
13. From the product of step 11: D-Xylulose 5-phosphate => D-Ribulose 5-phosphate. D-Ribulose 5-phosphate <=> D-Xylulose 5-phosphate (R01529, EC 5.1.3.1). Catalysed by ribulose-phosphate 3-epimerase: CL52_02870.
14. D-Ribulose 5-phosphate => D-Ribulose 1,5-bisphosphate. Reaction R01523. No gene is listed for this step.

## Reaction sequence 2 (genes listed for only part of it)
1. Phosphoenolpyruvate => Oxaloacetate. Orthophosphate + Oxaloacetate <=> H2O + Phosphoenolpyruvate + CO2 (R00345, EC 4.1.1.31). Catalysed by phosphoenolpyruvate carboxylase: CL52_06295.
2. Oxaloacetate <=> L-Aspartate. Reaction R00355. No gene is listed for this step.
3. L-Aspartate <=> Oxaloacetate. Reaction R00355. No gene is listed for this step.
4. Oxaloacetate => Phosphoenolpyruvate. ATP + Oxaloacetate <=> ADP + Phosphoenolpyruvate + CO2 (R00341, EC 4.1.1.49). Catalysed by phosphoenolpyruvate carboxykinase (ATP): CL52_19390.

## Further reactions
* (S)-Malate <=> Pyruvate + CO2. (S)-Malate + NADP+ <=> Pyruvate + CO2 + NADPH + H+ (R00216, EC 1.1.1.40). Catalysed by malate dehydrogenase (oxaloacetate-decarboxylating)(NADP+): CL52_02600.

This pathway is Carbon fixation in photosynthetic organisms - Stutzerimonas balearica.
KEGG pathway pbm00710
Class: Metabolism > Energy metabolism
